Organism: Populus trichocarpa
Source: PlantGSEA

Genes (1):
- Potri.005G107600

Set: KEGG_DNA-DIRECTED_RNA_POLYMERASE_II_SUBUNIT_RPB1
DNA-directed RNA polymerase II subunit RPB1
